tRNA modification in Haloquadratum walsbyi C23 DSM 16854 C23

Genome GCF_000237865.1 (Euryarchaeota); 25 of 67 orthologous groups present.

- DusA, tRNA-dihydrouridine synthase (COG0042; EC 1.3.1.91): HQRW_RS11285 (WP_014556692.1, 258 aa)
- TsaC, tRNA A37 threonylcarbamoyladenosine synthetase subunit TsaC/SUA5/YrdC (COG0009; EC 2.7.7.87): HQRW_RS14065 (WP_014557116.1, 235 aa)
- TsaD, tRNA A37 threonylcarbamoyltransferase TsaD (COG0533; EC 2.3.1.234): HQRW_RS01875 (WP_014555234.1, 533 aa)
- Bud32, tRNA A37 threonylcarbamoyltransferase component Bud32 (COG3642): HQRW_RS01875 (WP_014555234.1, 533 aa)
- Pcc1, tRNA A37 threonylcarbamoyladenosine modification (KEOPS) complex,  Pcc1 subunit (COG2892): HQRW_RS16050 (WP_014555174.1, 138 aa)
- Trm11, tRNA G10 N-methylase Trm11 (COG1041; EC 2.1.1.214): HQRW_RS13190 (WP_014556983.1, 367 aa)
- QueD, 6-pyruvoyl-tetrahydropterin synthase (COG0720; EC 4.1.2.50): HQRW_RS07650 (WP_011571666.1, 134 aa)
- CCA1, tRNA nucleotidyltransferase (CCA-adding enzyme) (COG1746; EC 2.7.7.72): HQRW_RS02420 (WP_014555313.1, 465 aa)
- Cgi121, tRNA threonylcarbamoyladenosine modification (KEOPS) complex,  Cgi121 subunit (COG1617): HQRW_RS00065 (WP_014554957.1, 165 aa)
- Gcd14, tRNA A58 N-methylase Trm61 (COG2519; EC 2.1.1.220): HQRW_RS07405 (WP_014556104.1, 249 aa)
- Pus10, tRNA U54 and U55 pseudouridine synthase Pus10 (COG1258; EC 5.4.99.25): HQRW_RS11720 (WP_014556757.1, 445 aa)
- SEN2, tRNA splicing endonuclease subunit SEN34 (COG1676; EC 4.6.1.16): HQRW_RS00275 (WP_014554986.1, 406 aa)
- TadA, tRNA(Arg) A34 adenosine deaminase TadA (COG0590; EC 3.5.4.33): HQRW_RS13010 (WP_014556959.1, 154 aa)
- TiaS, tRNA(Ile2) C34 agmatinyltransferase TiaS (COG1571; EC 6.3.4.22): HQRW_RS11510 (WP_014556726.1, 462 aa)
- Trm4, tRNA-C34 or C48 C5-methylase Trm4/Trm9 (COG0144; EC:2.1.1.229;EC 2.1.1.-): HQRW_RS08725 (WP_014556300.1, 312 aa)
- Trm5, tRNA-G37 N-methylase Trm5 (COG2520; EC 2.1.1.228): HQRW_RS03450 (WP_014555480.1, 329 aa)
- Trm7, tRNA-C32/G34 (ribose-2'-O)-methylase Trm7 (COG0293; EC 2.1.1.205): HQRW_RS13960 (WP_014557098.1, 256 aa)
- CmoB, tRNA-U34 carboxymethyltransferase CmoB (COG0500; EC 2.5.1.-): HQRW_RS05400 (WP_014555784.1, 235 aa)
- TrmN6, tRNA1(Val) A37 N6-methylase TrmN6 (COG4123; EC 2.1.1.223): HQRW_RS01790 (WP_014555222.1, 543 aa)
- TrmY, tRNA pseudouridine-54 N-methylase (COG1901; EC 2.1.1.257): HQRW_RS11690 (WP_049892078.1, 196 aa)
- Trm1, tRNA-G26 N,N-dimethylase Trm1 (COG1867; EC 2.1.1.216): HQRW_RS13765 (WP_011572815.1, 385 aa)
- TruA, tRNA-U38,U39,U40 pseudouridine synthase TruA (COG0101; EC 5.4.99.12): HQRW_RS00660 (WP_014555042.1, 272 aa)
- TruB, tRNA-U55 pseudouridine synthase TruB (COG0130; EC 5.4.99.25): HQRW_RS09415 (WP_014556408.1, 339 aa)
- TruD, tRNA(Glu) U13 pseudouridine synthase TruD (COG0585; EC 5.4.99.27): HQRW_RS01470 (WP_014555172.1, 484 aa)
- , Predicted subunit of tRNA(5-methylaminomethyl-2-thiouridylate) methyltransferase (COG2117): HQRW_RS00650 (WP_011570402.1, 201 aa)
Not found in this genome: MiaA (COG0324), MiaB (COG0621), MiaE (COG4445), TsaB (COG1214), TsaE (COG0802), TcdA (COG1179), TrmB (COG0220), TrmD (COG0336), MnmA (COG0482), MnmC (COG4121), MnmE (COG0486), MnmG (COG0445), PcnB (COG0617), QueA (COG0809), QueC (COG0603), QueE (COG0602), QueFC (COG0780), QueG (COG1600), SelU (COG2603), SpoU (COG0566), Tan1 (COG1818), RluF (COG1187), Tgt (COG0343), Thg1 (COG4021), TilS (COG0037), TmcA (COG1444), TmcAL (COG1323), Trl1 (COG5324), TrmA (COG2265), TrmFO (COG1206), TrmJ (COG0565), Dcm (COG0270), CmoM (COG2227), TapT (COG1187), TrmK (COG2384), TrmL (COG0219), TrmO (COG1720), TrmR (COG4122), Trm10 (COG2419), Trm14 (COG0116), Tyw1 (COG0731), Tyw3 (COG1590)
